# Atrazine degradation - Cryptococcus tetragattii
KEGG pathway cteg00791
Organism: Cryptococcus tetragattii (Eukaryotes > Fungi > Basidiomycetes > Tremellomycetes)
The steps and any description are KEGG's general ones. This genome's genes are matched to them by orthology.
Class: Metabolism > Xenobiotics biodegradation and metabolism

## Reactions
Urea => CO2. Urea + H2O <=> CO2 + 2 Ammonia (R00131, EC 3.5.1.5). Catalysed by urease: I308_105874 (91992729).
Urea => HCO3-. Urea + 2 H2O <=> HCO3- + 2 Ammonia (R13420, EC 3.5.1.5). Catalysed by urease: I308_105874.
